# Trichoderma atroviride P1

Carbohydrate-active enzymes of this genome, by CAZy family (locus or protein name [GenBank protein]).
Taxonomy ID: 63577
Lineage: cellular organisms; Eukaryota; Opisthokonta; Fungi; Dikarya; Ascomycota; saccharomyceta; Pezizomycotina; leotiomyceta; sordariomyceta; Sordariomycetes; Hypocreomycetidae; Hypocreales; Hypocreaceae; Trichoderma
Glycoside Hydrolases (GH) in 292 proteins; GlycosylTransferases (GT) in 119 proteins; Polysaccharide Lyases (PL) in 10 proteins; Carbohydrate Esterases (CE) in 14 proteins; Auxiliary Activitys (AA) in 22 proteins; Carbohydrate-Binding Modules (CBM) in 65 proteins

GH1 (5): TrAtP1_000058 [UKZ58733.1]; TrAtP1_008199 [UKZ67037.1]; TrAtP1_002621 (fragment) [UKZ61355.1]; TrAtP1_004592 [UKZ63362.1]; TrAtP1_002620 (fragment) [UKZ61354.1]
GH2 (12): TrAtP1_000235 [UKZ58913.1]; TrAtP1_000714 [UKZ59406.1]; TrAtP1_009125 [UKZ67968.1]; TrAt_010743 [UKZ69739.1]; TrAt_011908 [UKZ70940.1]; TrAtP1_001710 [UKZ60430.1]; TrAtP1_005951 [UKZ64740.1]; TrAtP1_002054 (fragment) [UKZ60783.1]; TrAtP1_002569 (fragment) [UKZ61303.1]; TrAtP1_004692 (fragment) [UKZ63462.1]; TrAtP1_002053 (fragment) [UKZ60782.1]; TrAtP1_004693 (fragment) [UKZ63463.1]
GH3 (16): TrAtP1_009092 [UKZ67932.1]; TrAtP1_008771 [UKZ67616.1]; TrAtP1_009011 [UKZ67853.1]; TrAt_011557 (fragment) [UKZ70581.1]; TrAt_013238 [UKZ72294.1]; TrAt_012128 [UKZ71167.1]; TrAt_011558 (fragment) [UKZ70582.1]; TrAtP1_005290 [UKZ64070.1]; TrAtP1_004018 [UKZ62787.1]; TrAtP1_005239 [UKZ64017.1]; TrAtP1_004990 [UKZ63766.1]; TrAtP1_002513 [UKZ61245.1]; TrAtP1_005284 [UKZ64064.1]; TrAtP1_002502 [UKZ61234.1]; TrAtP1_002500 [UKZ61232.1]; TrAtP1_001275 [UKZ59987.1]
GH5 (8): TrAtP1_000816 [UKZ59514.1]; TrAtP1_008817 [UKZ67662.1]; TrAtP1_009992 [UKZ68973.1]; TrAtP1_008192 [UKZ67028.1]; TrAt_010753 [UKZ69749.1]; TrAt_010251 [UKZ69239.1]; TrAt_010232 [UKZ69222.1]; TrAt_010532 [UKZ69526.1]
GH5+CBM1 (1): TrAtP1_003776 [UKZ62531.1]
GH6 (1): TrAtP1_007233 [UKZ66050.1]
GH7+CBM1 (2): TrAt_013214 [UKZ72272.1]; TrAt_013288 [UKZ72345.1]
GH10 (2): TrAt_012095 (fragment) [UKZ71133.1]; TrAtP1_002885 [UKZ61625.1]
GH11 (3): TrAtP1_009976 [UKZ68957.1]; TrAtP1_007100 [UKZ65911.1]; TrAt_010181 [UKZ69172.1]
GH11+CBM1 (1): TrAtP1_005255 [UKZ64034.1]
GH12 (2): TrAt_012198 [UKZ71237.1]; TrAt_011891 [UKZ70921.1]
GH13 (3): TrAtP1_007501 [UKZ66326.1]; TrAtP1_003469 [UKZ62214.1]; TrAtP1_002198 [UKZ60926.1]
GH13+CBM20 (1): TrAtP1_002571 [UKZ61305.1]
GH15 (1): TrAtP1_001170 (fragment) [UKZ59879.1]
GH15+CBM20 (2): TrAtP1_000382 [UKZ59064.1]; TrAtP1_002547 [UKZ61280.1]
GH16 (18): TrAtP1_000035 [UKZ58709.1]; TrAtP1_001039 [UKZ59741.1]; TrAtP1_009975 [UKZ68956.1]; TrAtP1_009924 [UKZ68906.1]; TrAtP1_008354 [UKZ67190.1]; TrAtP1_008966 [UKZ67807.1]; TrAt_012028 (fragment) [UKZ71061.1]; TrAt_011358 (fragment) [UKZ70374.1]; TrAt_012029 (fragment) [UKZ71062.1]; TrAt_012058 [UKZ71093.1]; TrAt_011358 [UKZ70373.1]; TrAt_012831 [UKZ71887.1]; TrAtP1_003386 [UKZ62126.1]; TrAtP1_001519 [UKZ60234.1]; TrAtP1_004885 [UKZ63659.1]; TrAtP1_003072 [UKZ61814.1]; TrAtP1_004152 [UKZ62921.1]; TrAtP1_004175 [UKZ62945.1]
GH17 (6): TrAt_012136 [UKZ71175.1]; TrAt_012072 [UKZ71109.1]; TrAtP1_003449 [UKZ62194.1]; TrAtP1_002805 [UKZ61544.1]; TrAtP1_001216 [UKZ59928.1]; TrAtP1_002289 [UKZ61016.1]
GH18 (19): TrAtP1_000326 [UKZ59005.1]; TrAtP1_009180 (fragment) [UKZ68145.1]; TrAtP1_008647 [UKZ67486.1]; TrAt_012419 [UKZ71465.1]; TrAt_010100 [UKZ69087.1]; TrAt_010364 [UKZ69356.1]; TrAt_011417 [UKZ70437.1]; TrAtP1_003818 [UKZ62576.1]; TrAtP1_003872 [UKZ62631.1]; TrAtP1_005335 (fragment) [UKZ64116.1]; TrAtP1_001367 (fragment) [UKZ60081.1]; TrAtP1_003892 [UKZ62653.1]; TrAtP1_001711 (fragment) [UKZ60431.1]; TrAtP1_002716 [UKZ61450.1]; TrAtP1_005994 (fragment) [UKZ64783.1]; TrAtP1_005226 (fragment) [UKZ64004.1]; TrAtP1_009009 [UKZ67851.1]; TrAtP1_009484 [UKZ68448.1]; TrAtP1_006137 [UKZ64932.1]
GH18+CBM1 (4): TrAtP1_000014 [UKZ58684.1]; TrAt_012039 [UKZ71072.1]; TrAtP1_002707 [UKZ61442.1]; TrAtP1_005725 [UKZ64509.1]
GH20 (3): TrAt_013240 [UKZ72296.1]; TrAtP1_002234 [UKZ60962.1]; TrAtP1_003964 [UKZ62730.1]
GH23 (1): TrAt_013208 [UKZ72266.1]
GH25 (1): TrAtP1_009043 [UKZ67883.1]
GH27 (11): TrAtP1_007697 (fragment) [UKZ66523.1]; TrAtP1_007698 (fragment) [UKZ66524.1]; TrAt_010689 [UKZ69686.1]; TrAt_011411 [UKZ70431.1]; TrAt_010645 [UKZ69640.1]; TrAt_012356 [UKZ71397.1]; TrAtP1_005776 (fragment) [UKZ64561.1]; TrAtP1_002570 (fragment) [UKZ61304.1]; TrAtP1_002692 [UKZ61427.1]; TrAtP1_005773 (fragment) [UKZ64558.1]; TrAtP1_005777 [UKZ64562.1]
GH28 (6): TrAtP1_009109 [UKZ67951.1]; TrAtP1_009978 [UKZ68959.1]; TrAt_010528 [UKZ69522.1]; TrAt_011916 [UKZ70948.1]; TrAtP1_002682 [UKZ61417.1]; TrAtP1_002498 [UKZ61230.1]
GH30 (5): TrAtP1_007154 [UKZ65967.1]; TrAt_013300 [UKZ72356.1]; TrAt_010692 [UKZ69689.1]; TrAtP1_006261 [UKZ65059.1]; TrAtP1_005410 (fragment) [UKZ64190.1]
GH31 (7): TrAtP1_009099 [UKZ67940.1]; TrAtP1_009179 [UKZ68144.1]; TrAt_011906 [UKZ70938.1]; TrAt_011421 [UKZ70441.1]; TrAtP1_005089 [UKZ63866.1]; TrAtP1_002558 [UKZ61292.1]; TrAtP1_002701 (fragment) [UKZ61436.1]
GH32 (1): TrAtP1_009821 [UKZ68802.1]
GH36 (2): TrAt_010724 [UKZ69720.1]; TrAtP1_006520 [UKZ65328.1]
GH37 (2): TrAt_012208 [UKZ71247.1]; TrAtP1_004762 [UKZ63531.1]
GH38 (1): TrAtP1_004230 [UKZ63001.1]
GH39 (2): TrAt_010550 [UKZ69544.1]; TrAtP1_002557 [UKZ61291.1]
GH43 (2): TrAtP1_009137 (fragment) [UKZ67980.1]; TrAtP1_001701 [UKZ60421.1]
GH43+CBM35 (1): TrAt_011408 [UKZ70428.1]
GH43+CBM66 (1): TrAtP1_006849 [UKZ65653.1]
GH43+CBM91 (1): TrAtP1_005242 [UKZ64020.1]
GH45+CBM1 (1): TrAtP1_005190 [UKZ63968.1]
GH47 (8): TrAtP1_000987 [UKZ59686.1]; TrAtP1_007784 [UKZ66612.1]; TrAtP1_008453 [UKZ67291.1]; TrAt_010741 [UKZ69737.1]; TrAt_012847 [UKZ71903.1]; TrAtP1_003412 [UKZ62152.1]; TrAtP1_003856 [UKZ62615.1]; TrAtP1_006386 [UKZ65191.1]
GH51 (1): TrAtP1_009194 [UKZ68159.1]
GH54+CBM42 (2): TrAtP1_009040 [UKZ67880.1]; TrAt_012089 [UKZ71126.1]
GH55 (9): TrAtP1_000034 [UKZ58708.1]; TrAtP1_009155 (fragment) [UKZ67999.1]; TrAtP1_007290 [UKZ66108.1]; TrAt_010745 [UKZ69741.1]; TrAt_011651 [UKZ70679.1]; TrAtP1_006468 (fragment) [UKZ65274.1]; TrAtP1_004953 [UKZ63728.1]; TrAtP1_002546 [UKZ61279.1]; TrAtP1_004953 [UKZ63729.1]
GH62 (1): TrAtP1_002370 [UKZ61098.1]
GH62+CBM1 (1): TrAt_012675 (fragment) [UKZ71727.1]
GH63 (1): TrAt_011464 [UKZ70484.1]
GH64 (3): TrAtP1_009925 [UKZ68907.1]; TrAt_010205 [UKZ69195.1]; TrAt_013048 [UKZ72110.1]
GH65 (2): TrAt_010517 [UKZ69511.1]; TrAtP1_005031 [UKZ63808.1]
GH67 (2): TrAt_011055 [UKZ70054.1]; TrAt_010571 [UKZ69565.1]
GH71 (3): TrAtP1_001984 [UKZ60714.1]; TrAtP1_006202 [UKZ65001.1]; TrAtP1_005259 [UKZ64038.1]
GH71+CBM24+CBM24 (1): TrAt_012090 [UKZ71127.1]
GH72 (3): TrAtP1_005656 [UKZ64439.1]; TrAtP1_004072 [UKZ62837.1]; TrAtP1_006811 [UKZ65615.1]
GH72+CBM43 (2): TrAt_010797 [UKZ69793.1]; TrAt_010662 [UKZ69658.1]
GH74+CBM1 (1): TrAtP1_009118 [UKZ67961.1]
GH75 (5): TrAtP1_009221 [UKZ68186.1]; TrAt_012123 [UKZ71162.1]; TrAt_013230 [UKZ72288.1]; TrAtP1_005186 [UKZ63964.1]; TrAtP1_002997 [UKZ61740.1]
GH76 (7): TrAtP1_009074 [UKZ67914.1]; TrAt_012826 [UKZ71882.1]; TrAt_011341 [UKZ70355.1]; TrAtP1_001526 [UKZ60243.1]; TrAtP1_007043 (fragment) [UKZ65853.1]; TrAtP1_001373 [UKZ60087.1]; TrAtP1_006855 [UKZ65660.1]
GH76+CBM13 (1): TrAtP1_002868 [UKZ61608.1]
GH78 (3): TrAtP1_007186 [UKZ66003.1]; TrAt_013184 [UKZ72242.1]; TrAtP1_005300 [UKZ64081.1]
GH79 (5): TrAtP1_000065 [UKZ58740.1]; TrAtP1_007238 (fragment) [UKZ66055.1]; TrAt_011779 [UKZ70809.1]; TrAtP1_005297 (fragment) [UKZ64078.1]; TrAtP1_005298 (fragment) [UKZ64079.1]
GH81 (2): TrAtP1_008868 (fragment) [UKZ67710.1]; TrAtP1_008869 (fragment) [UKZ67711.1]
GH81+CBM92 (1): TrAt_011729 [UKZ70759.1]
GH88 (2): TrAt_011413 (fragment) [UKZ70433.1]; TrAtP1_002697 [UKZ61432.1]
GH89 (1): TrAtP1_004671 [UKZ63441.1]
GH92 (10): TrAtP1_001045 (fragment) [UKZ59748.1]; TrAtP1_000060 [UKZ58735.1]; TrAtP1_001046 (fragment) [UKZ59749.1]; TrAtP1_008281 [UKZ67119.1]; TrAtP1_007446 [UKZ66272.1]; TrAtP1_007232 [UKZ66049.1]; TrAt_013248 [UKZ72305.1]; TrAt_013248 (fragment) [UKZ72306.1]; TrAt_013103 [UKZ72164.1]; TrAtP1_001269 [UKZ59980.1]
GH93 (3): TrAtP1_009766 [UKZ68745.1]; TrAt_011548 [UKZ70572.1]; TrAtP1_005212 [UKZ63990.1]
GH95 (4): TrAtP1_009538 [UKZ68507.1]; TrAt_010679 (fragment) [UKZ69676.1]; TrAt_013076 [UKZ72138.1]; TrAtP1_007059 [UKZ65870.1]
GH105 (1): TrAtP1_007234 [UKZ66051.1]
GH114 (1): TrAtP1_003652 [UKZ62402.1]
GH115 (1): TrAtP1_008864 [UKZ67706.1]
GH125 (3): TrAtP1_009273 [UKZ68238.1]; TrAtP1_005828 [UKZ64614.1]; TrAtP1_005828 [UKZ64615.1]
GH127 (1): TrAt_010551 [UKZ69545.1]
GH128 (5): TrAtP1_000337 [UKZ59017.1]; TrAt_010752 [UKZ69748.1]; TrAtP1_001905 [UKZ60634.1]; TrAtP1_003029 [UKZ61770.1]; TrAtP1_002535 [UKZ61268.1]
GH132 (2): TrAtP1_007990 [UKZ66822.1]; TrAtP1_001647 [UKZ60366.1]
GH133 (1): TrAtP1_007500 [UKZ66325.1]
GH142+CBMnc (1): TrAtP1_009812 [UKZ68793.1]
GH152 (2): TrAt_012475 (fragment) [UKZ71522.1]; TrAt_012474 (fragment) [UKZ71521.1]
GH154 (3): TrAt_011446 [UKZ70465.1]; TrAt_011446 (fragment) [UKZ70466.1]; TrAtP1_002696 [UKZ61431.1]
GH184 (1): TrAt_011783 [UKZ70813.1]
GH195 (3): TrAt_013223 [UKZ72281.1]; TrAtP1_002446 [UKZ61175.1]; TrAtP1_005302 [UKZ64083.1]
GHnc (16): TrAtP1_009980 [UKZ68961.1]; TrAtP1_007249 [UKZ66067.1]; TrAtP1_007151 [UKZ65964.1]; TrAtP1_009119 [UKZ67962.1]; TrAt_010369 [UKZ69361.1]; TrAt_010294 [UKZ69284.1]; TrAtP1_005218 (fragment) [UKZ63996.1]; TrAtP1_002640 [UKZ61375.1]; TrAtP1_002684 [UKZ61418.1]; TrAtP1_005805 (fragment) [UKZ64591.1]; TrAtP1_005804 (fragment) [UKZ64590.1]; TrAtP1_002820 (fragment) [UKZ61561.1]; TrAtP1_006797 [UKZ65600.1]; TrAtP1_005179 [UKZ63957.1]; TrAtP1_005267 [UKZ64047.1]; TrAtP1_005973 [UKZ64762.1]
GT1 (11): TrAtP1_008258 (fragment) [UKZ67096.1]; TrAtP1_008706 [UKZ67550.1]; TrAtP1_008257 (fragment) [UKZ67095.1]; TrAtP1_009374 [UKZ68335.1]; TrAt_012047 [UKZ71081.1]; TrAt_012047 [UKZ71082.1]; TrAtP1_006251 [UKZ65049.1]; TrAtP1_006030 (fragment) [UKZ64820.1]; TrAtP1_003212 (fragment) [UKZ61950.1]; TrAtP1_006031 (fragment) [UKZ64821.1]; TrAtP1_002241 [UKZ60968.1]
GT2 (17): TrAtP1_001085 [UKZ59791.1]; TrAtP1_001085 (fragment) [UKZ59792.1]; TrAtP1_001087 (fragment) [UKZ59794.1]; TrAtP1_000101 (fragment) [UKZ58777.1]; TrAtP1_001101 [UKZ59808.1]; TrAt_012296 [UKZ71336.1]; TrAt_011892 [UKZ70923.1]; TrAt_011892 [UKZ70922.1]; TrAtP1_003983 [UKZ62750.1]; TrAtP1_005108 [UKZ63886.1]; TrAtP1_002056 (fragment) [UKZ60785.1]; TrAtP1_006960 [UKZ65768.1]; TrAtP1_006764 (fragment) [UKZ65565.1]; TrAtP1_006763 (fragment) [UKZ65564.1]; TrAtP1_006355 [UKZ65160.1]; TrAtP1_005809 [UKZ64595.1]; TrAtP1_006960 [UKZ65767.1]
GT3 (1): TrAt_011279 [UKZ70290.1]
GT4 (7): TrAtP1_009364 [UKZ68325.1]; TrAt_011929 [UKZ70961.1]; TrAt_011929 [UKZ70960.1]; TrAtP1_005703 [UKZ64485.1]; TrAtP1_003006 (fragment) [UKZ61747.1]; TrAtP1_003007 (fragment) [UKZ61748.1]; TrAtP1_003740 (fragment) [UKZ62495.1]
GT8 (4): TrAt_013009 [UKZ72071.1]; TrAt_010961 (fragment) [UKZ69958.1]; TrAt_012928 (fragment) [UKZ71988.1]; TrAtP1_006912 [UKZ65718.1]
GT15 (4): TrAtP1_007388 [UKZ66214.1]; TrAt_011109 [UKZ70111.1]; TrAtP1_002753 (fragment) [UKZ61490.1]; TrAtP1_005364 (fragment) [UKZ64146.1]
GT17 (1): TrAt_012210 [UKZ71249.1]
GT20 (5): TrAtP1_007623 [UKZ66449.1]; TrAtP1_008341 [UKZ67178.1]; TrAtP1_002294 (fragment) [UKZ61021.1]; TrAtP1_006286 (fragment) [UKZ65085.1]; TrAtP1_002293 (fragment) [UKZ61020.1]
GT21 (1): TrAt_011704 [UKZ70733.1]
GT22 (6): TrAtP1_000524 (fragment) [UKZ59206.1]; TrAtP1_007631 (fragment) [UKZ66457.1]; TrAtP1_007630 (fragment) [UKZ66456.1]; TrAt_012743 (fragment) [UKZ71799.1]; TrAtP1_003472 [UKZ62217.1]; TrAtP1_003472 (fragment) [UKZ62218.1]
GT24 (1): TrAtP1_013347 [UKZ64679.1]
GT31 (3): TrAtP1_009285 [UKZ68249.1]; TrAtP1_007265 [UKZ66083.1]; TrAtP1_001570 [UKZ60287.1]
GT32 (9): TrAtP1_007281 [UKZ66099.1]; TrAtP1_007231 [UKZ66048.1]; TrAt_012022 [UKZ71055.1]; TrAt_010807 [UKZ69802.1]; TrAt_012924 [UKZ71984.1]; TrAt_010337 [UKZ69326.1]; TrAtP1_005400 (fragment) [UKZ64180.1]; TrAtP1_005401 (fragment) [UKZ64181.1]; TrAtP1_006411 [UKZ65216.1]
GT33 (1): TrAtP1_001336 [UKZ60049.1]
GT34 (3): TrAt_010280 [UKZ69269.1]; TrAtP1_004153 (fragment) [UKZ62922.1]; TrAtP1_004154 (fragment) [UKZ62923.1]
GT35 (1): TrAtP1_001356 [UKZ60069.1]
GT39 (3): TrAtP1_007779 [UKZ66606.1]; TrAtP1_005594 [UKZ64379.1]; TrAtP1_002140 [UKZ60872.1]
GT41 (1): TrAt_010993 [UKZ69990.1]
GT48 (1): TrAtP1_005889 [UKZ64678.1]
GT50 (1): TrAtP1_006652 (fragment) [UKZ65456.1]
GT57 (3): TrAtP1_009642 [UKZ68617.1]; TrAt_012259 (fragment) [UKZ71299.1]; TrAt_012260 (fragment) [UKZ71300.1]
GT58 (2): TrAtP1_007379 [UKZ66205.1]; TrAtP1_007379 [UKZ66204.1]
GT59 (1): TrAtP1_007434 (fragment) [UKZ66260.1]
GT62 (4): TrAtP1_001106 [UKZ59813.1]; TrAtP1_004197 (fragment) [UKZ62968.1]; TrAtP1_006795 (fragment) [UKZ65598.1]; TrAtP1_004198 (fragment) [UKZ62969.1]
GT64 (2): TrAtP1_007282 [UKZ66100.1]; TrAtP1_006269 [UKZ65067.1]
GT66 (2): TrAtP1_004494 (fragment) [UKZ63266.1]; TrAtP1_004495 (fragment) [UKZ63267.1]
GT69 (5): TrAtP1_008598 (fragment) [UKZ67440.1]; TrAtP1_007778 [UKZ66605.1]; TrAtP1_008599 (fragment) [UKZ67441.1]; TrAt_012438 [UKZ71485.1]; TrAt_012666 [UKZ71718.1]
GT71 (1): TrAt_012681 [UKZ71733.1]
GT76 (1): TrAtP1_003852 [UKZ62611.1]
GT90 (7): TrAtP1_000719 [UKZ59411.1]; TrAtP1_009056 [UKZ67897.1]; TrAtP1_007324 (fragment) [UKZ66148.1]; TrAtP1_008629 [UKZ67469.1]; TrAt_012085 [UKZ71122.1]; TrAt_012184 [UKZ71223.1]; TrAtP1_006060 [UKZ64852.1]
GTnc (10): TrAtP1_008271 [UKZ67109.1]; TrAtP1_008029 [UKZ66863.1]; TrAtP1_008713 [UKZ67558.1]; TrAt_012832 [UKZ71888.1]; TrAt_012297 [UKZ71337.1]; TrAtP1_004417 (fragment) [UKZ63187.1]; TrAtP1_004608 (fragment) [UKZ63377.1]; TrAtP1_004813 [UKZ63584.1]; TrAtP1_003201 [UKZ61940.1]; TrAtP1_004416 (fragment) [UKZ63186.1]
PL1 (2): TrAt_011053 [UKZ70052.1]; TrAtP1_002495 [UKZ61227.1]
PL7 (3): TrAtP1_000026 [UKZ58697.1]; TrAt_012389 [UKZ71434.1]; TrAt_012124 [UKZ71163.1]
PL8 (1): TrAtP1_003003 [UKZ61744.1]
PL20 (2): TrAtP1_000379 [UKZ59061.1]; TrAtP1_007152 [UKZ65965.1]
PL38 (2): TrAtP1_003119 (fragment) [UKZ61858.1]; TrAtP1_002693 (fragment) [UKZ61428.1]
CE1 (1): TrAtP1_005505 (fragment) [UKZ64287.1]
CE4 (1): TrAtP1_004522 [UKZ63293.1]
CE5 (4): TrAtP1_000208 [UKZ58886.1]; TrAt_011646 [UKZ70674.1]; TrAt_010198 [UKZ69189.1]; TrAtP1_002886 [UKZ61626.1]
CE5+CBM1 (1): TrAtP1_004919 [UKZ63694.1]
CE8 (1): TrAtP1_006278 (fragment) [UKZ65076.1]
CE9 (1): TrAtP1_008772 [UKZ67617.1]
CE16 (2): TrAt_011670 [UKZ70698.1]; TrAtP1_001363 (fragment) [UKZ60077.1]
AA1 (7): TrAtP1_000467 [UKZ59150.1]; TrAtP1_000467 [UKZ59151.1]; TrAtP1_009819 [UKZ68800.1]; TrAtP1_009188 (fragment) [UKZ68153.1]; TrAt_012957 [UKZ72019.1]; TrAt_012053 [UKZ71088.1]; TrAt_010562 [UKZ69556.1]
AA3 (8): TrAtP1_008154 [UKZ66990.1]; TrAt_013229 [UKZ72287.1]; TrAt_012038 [UKZ71071.1]; TrAt_012653 (fragment) [UKZ71704.1]; TrAt_010668 [UKZ69664.1]; TrAtP1_005359 [UKZ64141.1]; TrAtP1_001831 [UKZ60559.1]; TrAtP1_002670 [UKZ61405.1]
AA6 (1): TrAtP1_006070 [UKZ64862.1]
AA9 (3): TrAtP1_009999 [UKZ68979.1]; TrAtP1_002065 [UKZ60794.1]; TrAtP1_005241 (fragment) [UKZ64019.1]
AA11 (2): TrAt_011787 [UKZ70818.1]; TrAtP1_001369 [UKZ60083.1]
AA14 (1): TrAtP1_005262 [UKZ64042.1]
CBM1 (1): TrAtP1_005240 [UKZ64018.1]
CBM1+CE15 (1): TrAtP1_007153 [UKZ65966.1]
CBM1+GH5 (2): TrAtP1_007241 [UKZ66058.1]; TrAtP1_003778 [UKZ62533.1]
CBM18+CBM18+GH18 (4): TrAtP1_000187 [UKZ58865.1]; TrAtP1_010025 [UKZ69007.1]; TrAtP1_004390 [UKZ63160.1]; TrAtP1_004390 [UKZ63161.1]
CBM18+CE4+CBM18 (1): TrAt_013227 (fragment) [UKZ72285.1]
CBM18+CE4+CBM18+CBM18 (1): TrAtP1_005107 [UKZ63885.1]
CBM18+GH16 (1): TrAtP1_005340 [UKZ64122.1]
CBM18+GH18 (1): TrAt_010156 [UKZ69147.1]
CBM18+GHnc (1): TrAtP1_000020 [UKZ58690.1]
CBM21 (1): TrAtP1_005152 [UKZ63931.1]
CBM48 (2): TrAt_011092 [UKZ70092.1]; TrAtP1_003651 [UKZ62401.1]
CBM48+GH13 (2): TrAt_012568 (fragment) [UKZ71614.1]; TrAt_012568 [UKZ71613.1]
CBM50 (3): TrAtP1_008163 [UKZ66999.1]; TrAtP1_005334 [UKZ64115.1]; TrAtP1_002844 [UKZ61585.1]
CBM50+CBM18 (1): TrAtP1_010024 [UKZ69006.1]
CBM50+CBM50 (4): TrAt_010158 [UKZ69149.1]; TrAt_010157 [UKZ69148.1]; TrAt_011654 [UKZ70681.1]; TrAtP1_001712 [UKZ60432.1]
CBM50+CBM50+CBM18+GH18 (1): TrAtP1_000859 [UKZ59558.1]
CBM50+CBM50+CBM50 (2): TrAtP1_001368 [UKZ60082.1]; TrAtP1_004392 [UKZ63163.1]
CBM50+CBM50+CBM50+CBM50+CBM50 (1): TrAtP1_000188 [UKZ58866.1]
CBM50+CBM66+CBM66 (1): TrAt_010159 [UKZ69150.1]
CBM66+CBM66 (1): TrAtP1_001713 [UKZ60433.1]
CBMnc (4): TrAtP1_009945 [UKZ68927.1]; TrAt_013215 [UKZ72273.1]; TrAt_012056 (fragment) [UKZ71091.1]; TrAtP1_002959 [UKZ61702.1]